Organism: Croceitalea dokdonensis DOKDO 023. Proteins placed by automatic annotation (unreviewed entries).

Sub-pathway: L-proline from L-glutamate 5-semialdehyde
Step 1 of 1: pyrroline-5-carboxylate reductase (EC 1.5.1.2). Genes: proC (I595_1142, A0A0P7AX44)
  L-proline + NADP(+) = (S)-1-pyrroline-5-carboxylate + NADPH + 2 H(+) [RHEA:14109]
  L-proline + NAD(+) = (S)-1-pyrroline-5-carboxylate + NADH + 2 H(+) [RHEA:14105]

Not placed at a step:
Other members. Genes: I595_2022 (A0A0P7AUK6)

Pathway: L-proline biosynthesis (amino-acid biosynthesis) in Croceitalea dokdonensis DOKDO 023.
